Organism: Halobacillus mangrovi. Proteins placed by automatic annotation (unreviewed entries).

Sub-pathway: spermidine from putrescine
Step 1 of 1: spermidine synthase (EC 2.5.1.16). Genes: speE (HM131_03925, A0A1W5ZRW7), speE (HM131_08115, A0A1W5ZU25)
  S-adenosyl 3-(methylsulfanyl)propylamine + putrescine = S-methyl-5'-thioadenosine + spermidine + H(+) [RHEA:12721]

Pathway: spermidine biosynthesis (amine and polyamine biosynthesis) in Halobacillus mangrovi.
